MapMan bin: Protein biosynthesis > ribosome biogenesis > small ribosomal subunit (SSU) > SSU proteome > component *(eS12)
Species: Solanum tuberosum
Database: MapMan bin assignment (Mercator4 v7, UniTato)
Identifier: 17.1.3.1.16
Parent bin: Protein biosynthesis > ribosome biogenesis > small ribosomal subunit (SSU) > SSU proteome

Genes assigned to this bin (3):
- Soltu.DM.12G011060
- Soltu.DM.01G042720
- Soltu.DM.03G022470
